A KEGG organism pathway
Organism: Ensifer sp. PDNC004 (Prokaryotes > Bacteria > Alphaproteobacteria > Ensifer)
The steps and any description are KEGG's general ones. This genome's genes are matched to them by orthology.

## Reaction sequence 1
1) UDP-glucose => UDP-glucuronate. UDP-glucose + H2O + 2 NAD+ <=> UDP-glucuronate + 2 NADH + 2 H+ (R00286, EC 1.1.1.22). Catalysed by UDPglucose 6-dehydrogenase: JVX98_07565, rkpK (JVX98_16560).
2) UDP-glucuronate <=> UDP-D-galacturonate (R01385, EC 5.1.3.6). Catalysed by UDP-glucuronate 4-epimerase: JVX98_16555.

## Further reactions
L-Galactose => L-Galactono-1,4-lactone. L-Galactose + NAD+ <=> L-Galactono-1,4-lactone + NADH + H+ (R07675, EC 1.1.1.122). Catalysed by D-threo-aldose 1-dehydrogenase: JVX98_09905, JVX98_22435.
D-Glucuronolactone <=> D-Glucarate. D-Glucuronolactone + NAD+ + 2 H2O <=> D-Glucarate + NADH + H+ (R02957, EC 1.2.1.3). Catalysed by aldehyde dehydrogenase (NAD+): JVX98_01815, JVX98_04555, JVX98_05135, JVX98_06080, JVX98_26430.
5-Dehydro-4-deoxy-D-glucarate <=> 2,5-Dioxopentanoate. 5-Dehydro-4-deoxy-D-glucarate <=> 2,5-Dioxopentanoate + H2O + CO2 (R02279, EC 4.2.1.41). Catalysed by 5-dehydro-4-deoxyglucarate dehydratase: kdgD (JVX98_06865).
2,5-Dioxopentanoate <=> 2-Oxoglutarate. 2,5-Dioxopentanoate + NADP+ + H2O <=> 2-Oxoglutarate + NADPH + H+ (R00264, EC 1.2.1.26, 1.2.1.3). Catalysed by aldehyde dehydrogenase (NAD+): JVX98_01815, JVX98_04555, JVX98_05135, JVX98_06080, JVX98_26430; 2,5-dioxopentanoate dehydrogenase: JVX98_05480.
D-Galacturonate => D-Galactaro-1,5-lactone. D-Galacturonate + NAD+ <=> D-Galactaro-1,5-lactone + NADH + H+ (R10841, EC 1.1.1.203). Catalysed by uronate dehydrogenase: JVX98_06860.
D-Galactaro-1,5-lactone <=> D-Galactaro-1,4-lactone (R10846, EC 5.4.1.4). Catalysed by D-galactarolactone isomerase: JVX98_06875.
D-Galactaro-1,4-lactone <=> 5-Dehydro-4-deoxy-D-glucarate (R10847, EC 5.5.1.27). Catalysed by D-galactarolactone cycloisomerase: JVX98_06870.
L-Arabinonate <=> 2-Dehydro-3-deoxy-L-arabinonate. L-Arabinonate <=> 2-Dehydro-3-deoxy-L-arabinonate + H2O (R02522, EC 4.2.1.25). Catalysed by L-arabonate dehydrase: JVX98_27270, JVX98_29470.
3-Dehydro-L-gulonate => 3-Dehydro-L-gulonate 6-phosphate. 3-Dehydro-L-gulonate + ATP <=> 3-Dehydro-L-gulonate 6-phosphate + ADP (R07127, EC 2.7.1.53). Catalysed by L-xylulokinase: JVX98_06005.

Name of this pathway: Ascorbate and aldarate metabolism - Ensifer sp. PDNC004
KEGG pathway enp00053
Class: Metabolism > Carbohydrate metabolism

## Modules complete in this genome
UDP-GlcA/GalA biosynthesis, UDP-Glc => UDP-GlcA => UDP-GalA (M00999)
